Heme O biosynthesis in Halopseudomonas xinjiangensis

Class: Porphyrin-containing compound metabolism. Proteins placed by automatic annotation (unreviewed entries).

Sub-pathway: heme O from protoheme
Step 1 of 1: heme o synthase (EC 2.5.1.141). Genes: cyoE (SAMN05216421_3063, A0A1H1Y773)
  heme b + (2E,6E)-farnesyl diphosphate + H2O = Fe(II)-heme o + diphosphate [RHEA:28070]
